Sphingolipid metabolism in Monodelphis domestica

Class: Lipid metabolism. Proteins placed by automatic annotation (unreviewed entries).

Member: ceramide glucosyltransferase (EC 2.4.1.80). Genes: UGCG (F7FHW3)
  an N-acylsphing-4-enine + UDP-alpha-D-glucose = a beta-D-glucosyl-(1<->1')-N-acylsphing-4-enine + UDP + H(+) [RHEA:12088]
  UDP-alpha-D-xylose + an N-acylsphing-4-enine = a beta-D-xylosyl-(1<->1')-N-acylsphing-4-enine + UDP + H(+) [RHEA:70243]
  N-(9Z-octadecenoyl)-sphing-4-enine + UDP-alpha-D-xylose = beta-D-xylosyl-(1<->1')-N-(9Z-octadecenoyl)-sphing-4-enine + UDP + H(+) [RHEA:70247]
Member: sphingomyelin phosphodiesterase (EC 3.1.4.12). Genes: ENSMODG00000005091.2 (F7A3Q5)
  a sphingomyelin + H2O = phosphocholine + an N-acylsphing-4-enine + H(+) [RHEA:19253]
  an N-(acyl)-sphingosylphosphocholine + H2O = an N-acyl-sphingoid base + phosphocholine + H(+) [RHEA:45300]
  1-O-octadecyl-sn-glycero-3-phosphocholine + H2O = 1-O-octadecyl-sn-glycerol + phosphocholine + H(+) [RHEA:39923]
  a sphingosylphosphocholine + H2O = a sphingoid base + phosphocholine + H(+) [RHEA:45296]
  1-hexadecanoyl-sn-glycero-3-phosphocholine + H2O = 1-hexadecanoyl-sn-glycerol + phosphocholine + H(+) [RHEA:41119]
  N-(hexadecanoyl)-sphing-4-enine-1-phosphocholine + H2O = N-hexadecanoylsphing-4-enine + phosphocholine + H(+) [RHEA:45644]
  N-(15Z-tetracosenoyl)sphing-4-enine-1-phosphocholine + H2O = N-(15Z-tetracosenoyl)-sphing-4-enine + phosphocholine + H(+) [RHEA:45320]
  N-(tetracosanoyl)-sphing-4-enine-1-phosphocholine + H2O = N-tetracosanoyl-sphing-4-enine + phosphocholine + H(+) [RHEA:45324]
Member: sphingomyelin phosphodiesterase (EC 3.1.4.12). Genes: LOC100617706 (F6Y1V4)
  a sphingomyelin + H2O = phosphocholine + an N-acylsphing-4-enine + H(+) [RHEA:19253]
  an N-(acyl)-sphingosylphosphocholine + H2O = an N-acyl-sphingoid base + phosphocholine + H(+) [RHEA:45300]
  1-hexadecanoyl-sn-glycero-3-phosphocholine + H2O = 1-hexadecanoyl-sn-glycerol + phosphocholine + H(+) [RHEA:41119]
  1-O-octadecyl-sn-glycero-3-phosphocholine + H2O = 1-O-octadecyl-sn-glycerol + phosphocholine + H(+) [RHEA:39923]
  a sphingosylphosphocholine + H2O = a sphingoid base + phosphocholine + H(+) [RHEA:45296]
  N-(hexadecanoyl)-sphing-4-enine-1-phosphocholine + H2O = N-hexadecanoylsphing-4-enine + phosphocholine + H(+) [RHEA:45644]
Member: ceramidase (EC 3.5.1.23). Genes: ACER2 (F6VW29), ACER1 (F6W146), ACER3 (F7A1V8)
  an N-acylsphing-4-enine + H2O = sphing-4-enine + a fatty acid [RHEA:20856]
  N-(9Z-octadecenoyl)-sphing-4-enine + H2O = sphing-4-enine + (9Z)-octadecenoate [RHEA:41299]
  an N-acylsphinganine + H2O = sphinganine + a fatty acid [RHEA:33551]
Member. Genes: LOC100025736 (F6U980), LOC100025505 (F6X6X2), ENSMODG00000025633.2 (F6XWD9), CERS2 (F6YYM6), ENSMODG00000004916.3 (F7BHJ2), ENSMODG00000004875.4 (F7CKQ0), ENSMODG00000012165.4 (F7CYJ2), CERS6 (F7F9V3), ENSMODG00000023939.2 (F7FA49), ENSMODG00000029681.2 (K7E258), ENSMODG00000047978.1 (A0A5F8GHY6), ENSMODG00000038212.1 (A0A5F8HH21)
  sphinganine + octadecanoyl-CoA = N-(octadecanoyl)-sphinganine + CoA + H(+) [RHEA:36547]
Other members. Genes: ENSMODG00000024644.2 (F6XC00), LOC100616785 (F7ER49), SPTSSA (A0A5F8GDX5)
